Coenzyme metabolism > thiamine pyrophosphate biosynthesis > thiamine diphosphokinase
Pisum sativum, MapMan bin assignment (PLAZA 5.0)

Identifier: 7.2.3
Parent bin: Coenzyme metabolism > thiamine pyrophosphate biosynthesis

Genes assigned to this bin (1):
- Psat0s3188g0040
